Steroid hormone biosynthesis in Mycobacterium canettii (strain CIPT 140010059)
Subsystem of Path2Models BMID000000142031, a genome-scale metabolic model of Mycobacterium canettii (strain CIPT 140010059). It holds 1 reaction and 1 gene.
The model assigns no subsystems; reactions are grouped by the KEGG pathway of their KEGG reaction, so a group may be only a fragment of its pathway. Arrows are two-way because the pipeline did not curate directions.

reaction | equation | compartment | EC | gene rule | PMID
Pregnanediol:NAD+ oxidoreductase | H(+) + NADH(2-) + 3beta-hydroxy-5beta-pregnan-20-one ⇌ Pregnanediol + NAD(+) | intracellular | 1.1.1.53 | MCAN_RS10560 [MCAN_20221] | -